Organism: Fragaria vesca
Source: MapMan bin assignment (PLAZA 5.0)

Genes assigned to this bin (2):
- FvH4_7g04800
- FvH4_1g24580

MapMan bin: Nucleotide metabolism > purines > ribonucleotide (RN) anabolism > bifunctional 5-aminoimidazole-4-carboxamide RN transformylase and IMP cyclohydrolase
Identifier: 6.1.1.9
Parent bin: Nucleotide metabolism > purines > ribonucleotide (RN) anabolism
